Protein homeostasis > proteolysis > metallopeptidase activities > FtsH endopeptidase activities > FtsH mitochondrial protease complexes > FtsH3/10 matrix-AAA protease heterodimers > component prohibitin
Amborella trichopoda, MapMan bin assignment (PLAZA 5.0)

Identifier: 19.4.5.8.1.2.2
Parent bin: Protein homeostasis > proteolysis > metallopeptidase activities > FtsH endopeptidase activities > FtsH mitochondrial protease complexes > FtsH3/10 matrix-AAA protease heterodimers

Genes assigned to this bin (1):
- ATR1125G056
